# Cysteine and methionine metabolism - Methylosinus sporium
KEGG pathway mspr00270
Organism: Methylosinus sporium (Prokaryotes > Bacteria > Alphaproteobacteria > Methylosinus)
Derived from the reference map by orthology, which does not show that the pathway is active here.
Only part of this genome's gene assignments is listed here.
Class: Metabolism > Amino acid metabolism

## Methionine degradation (module M00035, partly present)
Step 1: L-Methionine => S-Adenosyl-L-methionine. Orthophosphate + Diphosphate + S-Adenosyl-L-methionine <=> ATP + L-Methionine + H2O (R00177, EC 2.5.1.6). Catalysed by S-adenosylmethionine synthetase: metK (MSP5_000023).
Step 2: S-Adenosyl-L-methionine => S-Adenosyl-L-homocysteine. Reaction R04858.
Step 3: S-Adenosyl-L-homocysteine => L-Homocysteine. S-Adenosyl-L-homocysteine + H2O <=> Adenosine + L-Homocysteine (R00192, EC 3.13.2.1). Catalysed by adenosylhomocysteinase: ahcY (MSP5_002770).
Step 4: L-Serine + L-Homocysteine => L-Cystathionine. Reaction R01290.

## Further reactions
  S-Methyl-5-thio-D-ribose 1-phosphate <=> S-Methyl-5-thio-D-ribulose 1-phosphate (R04420, EC 5.3.1.23). Catalysed by methylthioribose-1-phosphate isomerase: mtnA (MSP5_000110).
  2,3-Diketo-5-methylthiopentyl-1-phosphate => 1,2-Dihydroxy-5-(methylthio)pent-1-en-3-one. 2,3-Diketo-5-methylthiopentyl-1-phosphate + H2O <=> 1,2-Dihydroxy-5-(methylthio)pent-1-en-3-one + Orthophosphate (R07395, EC 3.1.3.77). Catalysed by enolase-phosphatase E1: mtnC (MSP5_001212).
  L-Cystathionine => L-Homocysteine. L-Cystathionine + H2O <=> L-Homocysteine + Ammonia + Pyruvate (R01286, EC 4.4.1.13). Catalysed by cysteine-S-conjugate beta-lyase: metC (MSP5_000882).
  L-Homocysteine => L-Methionine. 5-Methyltetrahydrofolate + L-Homocysteine <=> Tetrahydrofolate + L-Methionine (R00946, EC 2.1.1.13). Catalysed by 5-methyltetrahydrofolate--homocysteine methyltransferase: metH (MSP5_003228).
  L-Serine <=> O-Acetyl-L-serine. L-Serine + Acetyl-CoA <=> O-Acetyl-L-serine + CoA (R00586, EC 2.3.1.30). Catalysed by serine O-acetyltransferase: cysE (MSP5_002731).
  L-Cysteine <=> Pyruvate. L-Cysteine + H2O <=> Hydrogen sulfide + Pyruvate + Ammonia (R00782, EC 4.4.1.13). Catalysed by cysteine-S-conjugate beta-lyase: metC.
  3-Sulfino-L-alanine => 3-Sulfinylpyruvate. 3-Sulfino-L-alanine + 2-Oxoglutarate <=> 3-Sulfinylpyruvate + L-Glutamate (R02619, EC 2.6.1.1). Catalysed by aspartate aminotransferase: MSP5_000576.
  Mercaptopyruvate => Pyruvate. Mercaptopyruvate + Thioredoxin <=> Hydrogen sulfide + Pyruvate + Thioredoxin disulfide (R03105, EC 2.8.1.2). Catalysed by thiosulfate/3-mercaptopyruvate sulfurtransferase: sseA (MSP5_002418).
  L-Cysteine <=> Mercaptopyruvate. L-Cysteine + 2-Oxoglutarate <=> Mercaptopyruvate + Glutamate (R00896, EC 2.6.1.1). Catalysed by aspartate aminotransferase: MSP5_000576.
  L-Cysteate <=> 3-Sulfopyruvate. L-Cysteate + 2-Oxoglutarate <=> 3-Sulfopyruvate + L-Glutamate (R02433, EC 2.6.1.1). Catalysed by aspartate aminotransferase: MSP5_000576.
  L-Cystine => Thiocysteine. L-Cystine + H2O <=> Pyruvate + Ammonia + Thiocysteine (R02408, EC 4.4.1.13). Catalysed by cysteine-S-conjugate beta-lyase: metC.
  3-Phosphonooxypyruvate <=> 3-Phospho-D-glycerate. 3-Phospho-D-glycerate + NAD+ <=> 3-Phosphonooxypyruvate + NADH + H+ (R01513, EC 1.1.1.95). Catalysed by D-3-phosphoglycerate dehydrogenase / 2-oxoglutarate reductase: serA (MSP5_001906).
  (2R)-3-Sulfolactate <=> 3-Sulfopyruvate. (2R)-3-Sulfolactate + NAD+ <=> 3-Sulfopyruvate + NADH + H+ (R07136, EC 1.1.1.37). Catalysed by malate dehydrogenase: mdh (MSP5_001848).

## Modules complete in this genome
  Cysteine biosynthesis, serine => cysteine (M00021)
